One subsystem of EMBL GEMs Helicobacter felis ATCC 49179, a genome-scale metabolic model of Helicobacter felis ATCC 49179: 3 reactions and 2 genes.
The model file names no subsystems; reactions are grouped by the subsystem or pathway that their identifiers have in BiGG, VMH, KEGG or MetaCyc, so a group may be only a fragment of its pathway.

- Dihydroneopterin → Glycolaldehyde + 2 Amino 4 hydroxy 6 hydroxymethyl 7 8 dihydropteridine in the cytosol. Dihydroneopterin aldolase, no gene assigned.
- 4-Aminobenzoate + 2 Amino 4 hydroxy 6 hydroxymethyl 7 8 dihydropteridine → Dihydropteroate + H2O in the cytosol. Dihydropteroate synthase, encoded by folP.
- Chorismate + Ammonium → 4-amino-4-deoxychorismate + H2O in the cytosol. PABB (EC 2.6.1.85), encoded by HFELIS_RS04595.

Genes: folP, HFELIS_RS04595

Subsystem: Folate biosynthesis